Acetyl-CoA biosynthesis in Wigglesworthia glossinidia endosymbiont of Glossina brevipalpis

Class: Metabolic intermediate biosynthesis. Proteins placed by automatic annotation (unreviewed entries).

Sub-pathway: acetyl-CoA from acetate
Step 2 of 2: phosphate acetyltransferase (EC 2.3.1.8). Genes: pta (Q8D321)
  acetyl-CoA + phosphate = acetyl phosphate + CoA [RHEA:19521]
